AGORA2 Escherichia albertii EC06 170: Pyruvate metabolism
Organism: Escherichia albertii EC06 170
24 reactions and 37 genes.

reaction | equation | compartment | EC | gene rule | PMID
acetaldehyde dehydrogenase (acetylating) | Acetaldehyde + CoA + NAD+ <-> Acetyl-CoA + H+ + NADH | cytosol | 1.2.1.10 | Escherichia_albertii_EC06_170__.RAST.CDS.2511 or Escherichia_albertii_EC06_170__.RAST.CDS.1263 | -
Acetyl-CoA:carbon-dioxide ligase (ADP-forming) | Acetyl-CoA + Carboxybiotin-carboxyl-carrier protein -> Holocarboxylase (biotin covalent bound to Lys residue of apoC) + Malonyl-CoA | cytosol | 6.4.1.2 | Escherichia_albertii_EC06_170__.RAST.CDS.199 and Escherichia_albertii_EC06_170__.RAST.CDS.2403 | -
Pyruvate-flavodoxin oxidoreductase (EC 1.2.7.-) | Acetyl-CoA + CO2 + Reduced ferredoxin <-> CoA + Oxidized ferredoxin + H+ + Pyruvate | cytosol | 1.2.7.1 | Escherichia_albertii_EC06_170__.RAST.CDS.1427 | -
D-Lactate Dehydrogenase | D-lactate + NAD+ <-> H+ + NADH + Pyruvate | cytosol | 1.1.1.28 | Escherichia_albertii_EC06_170__.RAST.CDS.2208 or Escherichia_albertii_EC06_170__.RAST.CDS.1431 | -
pyruvate formate lyase | CoA + Pyruvate -> Acetyl-CoA + Formate | cytosol | 2.3.1.54 | (Escherichia_albertii_EC06_170__.RAST.CDS.830 or Escherichia_albertii_EC06_170__.RAST.CDS.3173 or Escherichia_albertii_EC06_170__.RAST.CDS.958 or Escherichia_albertii_EC06_170__.RAST.CDS.4005) or (Escherichia_albertii_EC06_170__.RAST.CDS.957 or Escherichia_albertii_EC06_170__.RAST.CDS.4006 or Escherichia_albertii_EC06_170__.RAST.CDS.831) | -
phosphotransacetylase | Acetyl-CoA + phosphate <-> Acetyl phosphate + CoA | cytosol | 2.3.1.8 | Escherichia_albertii_EC06_170__.RAST.CDS.2379 | -
acetate kinase | Acetate + ATP <-> Acetyl phosphate + ADP | cytosol | 2.7.2.1 | Escherichia_albertii_EC06_170__.RAST.CDS.2378 or Escherichia_albertii_EC06_170__.RAST.CDS.3174 | -
acylphosphatase (2) | Acetyl phosphate + H2O -> Acetate + H+ + phosphate | cytosol | 3.6.1.7 | Escherichia_albertii_EC06_170__.RAST.CDS.1011 | -
Formate-hydrogen lyase | Formate + H+ -> CO2 + Hydrogen | cytosol | 1.2.1.2, 1.12.1.2 | - | -
pyruvate oxidase | H2O + Pyruvate + Ubiquinone-8 -> Acetate + CO2 + Ubiquinol-8 | cytosol | 1.2.2.2 | Escherichia_albertii_EC06_170__.RAST.CDS.926 | -
2-Oxogluterate synthase | CO2 + NADH + Succinyl-CoA -> 2-Oxoglutarate + CoA + NAD+ | cytosol | 1.2.4.2, 1.8.1.4, 2.3.1.61 | (Escherichia_albertii_EC06_170__.RAST.CDS.721 or Escherichia_albertii_EC06_170__.RAST.CDS.4170) or Escherichia_albertii_EC06_170__.RAST.CDS.4172 or (Escherichia_albertii_EC06_170__.RAST.CDS.4171 or Escherichia_albertii_EC06_170__.RAST.CDS.722) | -
alcohol dehydrogenase (glycerol) | D-Glyceraldehyde + H+ + NADH <-> Glycerol + NAD+ | cytosol | 1.1.1.1 | Escherichia_albertii_EC06_170__.RAST.CDS.3649 or Escherichia_albertii_EC06_170__.RAST.CDS.1263 or Escherichia_albertii_EC06_170__.RAST.CDS.1505 or Escherichia_albertii_EC06_170__.RAST.CDS.4418 | -
Lactaldehyde Dehydrogenase | H2O + (S)-lactaldehyde + NAD+ -> 2 H+ + L-lactate + NADH | cytosol | 1.2.1.22 | Escherichia_albertii_EC06_170__.RAST.CDS.3647 | -
L-Lactate dehydrogenase, irreversible | 2 Ferricytochrome c + L-lactate -> 2 Ferrocytochrome C + 2 H+ + Pyruvate | cytosol | - | Escherichia_albertii_EC06_170__.RAST.CDS.3667 | -
L-Lactate dehydrogenase (ubiquinone) | L-lactate + Ubiquinone-8 -> Pyruvate + Ubiquinol-8 | cytosol | 1.1.2.3 | Escherichia_albertii_EC06_170__.RAST.CDS.3667 | -
L-Lactate dehydrogenase (menaquinone) | L-lactate + Menaquinone 8 -> Menaquinol 8 + Pyruvate | cytosol | 1.1.2.3 | Escherichia_albertii_EC06_170__.RAST.CDS.3667 | -
Malic Enzyme (NADP) | L-malate + NADP+ -> CO2 + NADPH + Pyruvate | cytosol | 1.1.1.40 | Escherichia_albertii_EC06_170__.RAST.CDS.2519 | -
phosphoenolpyruvate carboxylase, reversible | H+ + Oxaloacetate + phosphate <-> CO2 + H2O + Phosphoenolpyruvate | cytosol | 4.1.1.31 | Escherichia_albertii_EC06_170__.RAST.CDS.4010 | -
Dihydroxyacetone phosphotransferase | glycerone + Phosphoenolpyruvate -> Dihydroxyacetone phosphate + Pyruvate | cytosol | 2.7.1.121 | Escherichia_albertii_EC06_170__.RAST.CDS.1213 or Escherichia_albertii_EC06_170__.RAST.CDS.1213 or Escherichia_albertii_EC06_170__.RAST.CDS.1213 or Escherichia_albertii_EC06_170__.RAST.CDS.1214 or Escherichia_albertii_EC06_170__.RAST.CDS.1213 or Escherichia_albertii_EC06_170__.RAST.CDS.1215 | -
Methylglyoxal Synthase | Dihydroxyacetone phosphate -> methylglyoxal + phosphate | cytosol | 4.2.3.3 | Escherichia_albertii_EC06_170__.RAST.CDS.1006 | -
Lactoylglutathione Lyase | Reduced glutathione + methylglyoxal -> (R)-S-lactoylglutathionate(1-) | cytosol | 4.4.1.5 | Escherichia_albertii_EC06_170__.RAST.CDS.1621 | -
Hydroxyacylglutathione Hydrolase | H2O + (R)-S-lactoylglutathionate(1-) -> Reduced glutathione + H+ + D-lactate | cytosol | 3.1.2.6 | Escherichia_albertii_EC06_170__.RAST.CDS.219 | -
D-Lactate dehydrogenase irreversible | 2 Ferricytochrome c + D-lactate -> 2 Ferrocytochrome C + 2 H+ + Pyruvate | cytosol | 1.1.2.4, 1.1.2.5 | Escherichia_albertii_EC06_170__.RAST.CDS.1431 or Escherichia_albertii_EC06_170__.RAST.CDS.2208 | -
D-lactate dehydrogenase | D-lactate + Ubiquinone-8 -> Pyruvate + Ubiquinol-8 | cytosol | 1.1.2.4 | Escherichia_albertii_EC06_170__.RAST.CDS.2208 or Escherichia_albertii_EC06_170__.RAST.CDS.1431 | -